Cysteine biosynthesis in Idiomarina loihiensis L2TR

Genome GCF_000008465.1 (Gammaproteobacteria); 3 of 8 orthologous groups present.

- CysJ, Sulfite reductase alpha subunit (flavoprotein) (COG0369; EC 1.8.1.2): IL_RS13495 (WP_011235854.1, 149 aa)
- CysE, Serine acetyltransferase (COG1045; EC 2.3.1.30): IL_RS00170 (WP_011233295.1, 275 aa)
- CysK, Cysteine synthase (COG0031; EC 2.5.1.47): IL_RS01105 (WP_011233481.1, 321 aa), IL_RS11105 (WP_011235391.1, 350 aa)
Not found in this genome: CysN (COG2895), MET3 (COG2046), CysC (COG0529), CysH (COG0175), CysI (COG0155)
